# Carbon fixation in photosynthetic organisms - Tabrizicola piscis
KEGG pathway taw00710
Organism: Tabrizicola piscis (Prokaryotes > Bacteria > Alphaproteobacteria > Tabrizicola)
Projected from a reference pathway through KEGG orthologs, so not all of it need apply to this organism.
Class: Metabolism > Energy metabolism

CAM (Crassulacean acid metabolism), light (module M00169, complete in this genome):
1) (S)-Malate <=> Pyruvate + CO2. (S)-Malate + NADP+ <=> Pyruvate + CO2 + NADPH + H+ (R00216, EC 1.1.1.40). Catalysed by malate dehydrogenase (oxaloacetate-decarboxylating)(NADP+): EI545_07150.
2) Pyruvate => Phosphoenolpyruvate. ATP + Pyruvate + Orthophosphate <=> AMP + Phosphoenolpyruvate + Diphosphate (R00206, EC 2.7.9.1). Catalysed by pyruvate, orthophosphate dikinase: EI545_02560.

Reductive pentose phosphate cycle (Calvin cycle) (module M00165, partly present):
1) CO2 + D-Ribulose 1,5-bisphosphate => 3-Phospho-D-glycerate. Reaction R00024. No gene is listed for this step.
2) 3-Phospho-D-glycerate => 3-Phospho-D-glyceroyl phosphate. ATP + 3-Phospho-D-glycerate <=> ADP + 3-Phospho-D-glyceroyl phosphate (R01512, EC 2.7.2.3). Catalysed by phosphoglycerate kinase: EI545_19605.
3) 3-Phospho-D-glyceroyl phosphate => D-Glyceraldehyde 3-phosphate. D-Glyceraldehyde 3-phosphate + Orthophosphate + NAD+ <=> 3-Phospho-D-glyceroyl phosphate + NADH + H+ (R01061, EC 1.2.1.12). Catalysed by glyceraldehyde 3-phosphate dehydrogenase (phosphorylating): EI545_14150, gap (EI545_19960).
4) D-Glyceraldehyde 3-phosphate <=> Glycerone phosphate (R01015, EC 5.3.1.1). Catalysed by triosephosphate isomerase (TIM): EI545_01280.
5) D-Glyceraldehyde 3-phosphate + Glycerone phosphate => D-Fructose 1,6-bisphosphate. D-Fructose 1,6-bisphosphate <=> Glycerone phosphate + D-Glyceraldehyde 3-phosphate (R01068, EC 4.1.2.13). Catalysed by fructose-bisphosphate aldolase, class I: EI545_19600.
6) D-Fructose 1,6-bisphosphate => D-Fructose 6-phosphate. D-Fructose 1,6-bisphosphate + H2O <=> D-Fructose 6-phosphate + Orthophosphate (R00762, EC 3.1.3.11). Catalysed by fructose-1,6-bisphosphatase II / sedoheptulose-1,7-bisphosphatase: glpX (EI545_05685).
7) D-Fructose 6-phosphate + D-Glyceraldehyde 3-phosphate <=> D-Erythrose 4-phosphate + D-Xylulose 5-phosphate (R01067, EC 2.2.1.1). Catalysed by transketolase: EI545_09995, EI545_10000, tkt (EI545_19980).
8) D-Erythrose 4-phosphate + Glycerone phosphate => Sedoheptulose 1,7-bisphosphate. Sedoheptulose 1,7-bisphosphate <=> Glycerone phosphate + D-Erythrose 4-phosphate (R01829, EC 4.1.2.13). Catalysed by fructose-bisphosphate aldolase, class I: EI545_19600.
9) From the product of step 7: D-Erythrose 4-phosphate + D-Fructose 6-phosphate => Sedoheptulose 7-phosphate + D-Glyceraldehyde 3-phosphate. Sedoheptulose 7-phosphate + D-Glyceraldehyde 3-phosphate <=> D-Erythrose 4-phosphate + D-Fructose 6-phosphate (R08575, EC 2.2.1.2). Catalysed by transaldolase: fsa (EI545_06020).
10) From the product of step 8: Sedoheptulose 1,7-bisphosphate => Sedoheptulose 7-phosphate. Sedoheptulose 1,7-bisphosphate + H2O <=> Sedoheptulose 7-phosphate + Orthophosphate (R01845, EC 3.1.3.11, 3.1.3.37). Catalysed by fructose-1,6-bisphosphatase II / sedoheptulose-1,7-bisphosphatase: glpX.
11) Sedoheptulose 7-phosphate + D-Glyceraldehyde 3-phosphate <=> D-Ribose 5-phosphate + D-Xylulose 5-phosphate (R01641, EC 2.2.1.1). Catalysed by transketolase: EI545_09995, EI545_10000, tkt.
12) D-Ribose 5-phosphate <=> D-Ribulose 5-phosphate (R01056, EC 5.3.1.6). Catalysed by ribose 5-phosphate isomerase A: rpiA (EI545_17380).
13) From the product of step 11: D-Xylulose 5-phosphate => D-Ribulose 5-phosphate. D-Ribulose 5-phosphate <=> D-Xylulose 5-phosphate (R01529, EC 5.1.3.1). Catalysed by ribulose-phosphate 3-epimerase: EI545_00155.
14) D-Ribulose 5-phosphate => D-Ribulose 1,5-bisphosphate. Reaction R01523. No gene is listed for this step.

Further reactions:
* Oxaloacetate => (S)-Malate. (S)-Malate + NAD+ <=> Oxaloacetate + NADH + H+ (R00342, EC 1.1.1.37). Catalysed by malate dehydrogenase: mdh (EI545_06990).
* Oxaloacetate => Phosphoenolpyruvate. ATP + Oxaloacetate <=> ADP + Phosphoenolpyruvate + CO2 (R00341, EC 4.1.1.49). Catalysed by phosphoenolpyruvate carboxykinase (ATP): EI545_08270.

Compounds on the reference map, across all species:
H2O; CO2; Pyruvate; Oxaloacetate; L-Alanine; L-Aspartate; Phosphoenolpyruvate; D-Fructose 6-phosphate; Glycerone phosphate; D-Ribose 5-phosphate; D-Glyceraldehyde 3-phosphate; (S)-Malate; 3-Phospho-D-glycerate; D-Ribulose 5-phosphate; D-Xylulose 5-phosphate; 3-Phospho-D-glyceroyl phosphate; D-Erythrose 4-phosphate; D-Fructose 1,6-bisphosphate; Sedoheptulose 1,7-bisphosphate; D-Ribulose 1,5-bisphosphate; Sedoheptulose 7-phosphate

Modules complete in this genome:
* CAM (Crassulacean acid metabolism), light (M00169)

Related pathways:
* Glycolysis / Gluconeogenesis; Phenylalanine, tyrosine and tryptophan biosynthesis; Glyoxylate and dicarboxylate metabolism; Other carbon fixation pathways
